Organism: Raoultibacter timonensis CE91-St30, genome GCF_022845715.1 (Actinomycetota); 4 of 15 orthologous groups of one pathway present.

- NuoC, NADH:ubiquinone oxidoreductase 27 kD subunit (chain C) (COG0852; EC 7.1.1.2): MWL89_RS08255 (WP_244385681.1, 231 aa)
- NuoL, Membrane H+-translocase/NADH:ubiquinone oxidoreductase subunit 5 (chain L)/Multisubunit Na+/H+ antiporter, MnhA subunit (COG1009; EC 7.1.1.2): MWL89_RS02120 (WP_244411577.1, 479 aa), MWL89_RS08240 (WP_244385680.1, 646 aa)
- NuoI, Formate hydrogenlyase subunit 6/NADH:ubiquinone oxidoreductase 23 kD subunit (chain I) (COG1143; EC 7.1.1.2): MWL89_RS01680 (WP_244411517.1, 224 aa), MWL89_RS02140 (WP_244411578.1, 175 aa), MWL89_RS03655 (WP_244411796.1, 383 aa), MWL89_RS07030 (WP_244412371.1, 403 aa), MWL89_RS08265 (WP_102378142.1, 125 aa), MWL89_RS14475 (WP_244386978.1, 172 aa)
- NuoF, NADH:ubiquinone oxidoreductase, NADH-binding 51 kD subunit (chain F) (COG1894; EC 7.1.1.2): MWL89_RS11840 (WP_244386210.1, 612 aa)
Not found in this genome: NuoB (COG0377), NuoD (COG0649), NuoK (COG0713), NuoA (COG0838), NuoJ (COG0839), NuoH (COG1005), NuoN (COG1007), NuoM (COG1008), NuoG (COG1034), NuoE (COG1905), NDUFA12 (COG3761)

Pathway or system: NADH dehydrogenase.
